GMP biosynthesis in Hymenobacter qilianensis

Class: Purine metabolism. Proteins placed by automatic annotation (unreviewed entries).

Sub-pathway: GMP from XMP (L-Gln route)
Step 1 of 1: GMP synthase (glutamine-hydrolyzing) (EC 6.3.5.2). Genes: guaA (H9L05_19950, A0A7H0GV12)
  XMP + L-glutamine + ATP + H2O = GMP + L-glutamate + AMP + diphosphate + 2 H(+) [RHEA:11680]
